L-tryptophan degradation via kynurenine pathway in Tepidicella xavieri

Class: Amino-acid degradation. Proteins placed by automatic annotation (unreviewed entries).

Sub-pathway: L-kynurenine from L-tryptophan
Step 1 of 2: tryptophan 2,3-dioxygenase (EC 1.13.11.11). Genes: kynA (DFR43_10415, A0A4V3D6G4)
  L-tryptophan + O2 = N-formyl-L-kynurenine [RHEA:24536]
Step 2 of 2: arylformamidase (EC 3.5.1.9). Genes: kynB (DFR43_10417, A0A4R6UFE6)
  N-formyl-L-kynurenine + H2O = L-kynurenine + formate + H(+) [RHEA:13009]
